A KEGG organism pathway
Organism: Roseiflexus castenholzii (Prokaryotes > Bacteria > Chloroflexota > Roseiflexus)
Genes are placed on KEGG's reference pathway by orthology. The organism may not use every step.

Reaction sequence 1
1) 5-Phospho-alpha-D-ribose 1-diphosphate <=> 1-(5-Phospho-D-ribosyl)-ATP. 1-(5-Phospho-D-ribosyl)-ATP + Diphosphate <=> ATP + 5-Phospho-alpha-D-ribose 1-diphosphate (R01071, EC 2.4.2.17). Catalysed by ATP phosphoribosyltransferase: Rcas_2907.
2) 1-(5-Phospho-D-ribosyl)-ATP => Phosphoribosyl-AMP. 1-(5-Phospho-D-ribosyl)-ATP + H2O <=> Phosphoribosyl-AMP + Diphosphate (R04035, EC 3.6.1.31). Catalysed by phosphoribosyl-AMP cyclohydrolase / phosphoribosyl-ATP pyrophosphohydrolase: Rcas_4335.
3) Phosphoribosyl-AMP => 5-(5-Phospho-D-ribosylaminoformimino)-1-(5-phosphoribosyl)-imidazole-4-carboxamide. Phosphoribosyl-AMP + H2O <=> 5-(5-Phospho-D-ribosylaminoformimino)-1-(5-phosphoribosyl)-imidazole-4-carboxamide (R04037, EC 3.5.4.19). Catalysed by phosphoribosyl-AMP cyclohydrolase / phosphoribosyl-ATP pyrophosphohydrolase: Rcas_4335.
4) 5-(5-Phospho-D-ribosylaminoformimino)-1-(5-phosphoribosyl)-imidazole-4-carboxamide <=> N-(5'-Phospho-D-1'-ribulosylformimino)-5-amino-1-(5''-phospho-D-ribosyl)-4-imidazolecarboxamide (R04640, EC 5.3.1.16). Catalysed by phosphoribosylformimino-5-aminoimidazole carboxamide ribotide isomerase: Rcas_2920.
5) N-(5'-Phospho-D-1'-ribulosylformimino)-5-amino-1-(5''-phospho-D-ribosyl)-4-imidazolecarboxamide => D-erythro-1-(Imidazol-4-yl)glycerol 3-phosphate. N-(5'-Phospho-D-1'-ribulosylformimino)-5-amino-1-(5''-phospho-D-ribosyl)-4-imidazolecarboxamide + L-Glutamine <=> D-erythro-1-(Imidazol-4-yl)glycerol 3-phosphate + 1-(5'-Phosphoribosyl)-5-amino-4-imidazolecarboxamide + L-Glutamate (R04558, EC 4.3.2.10). Catalysed by imidazole glycerol-phosphate synthase subunit HisF: Rcas_2922; imidazole glycerol-phosphate synthase subunit HisH: Rcas_2919.
6) D-erythro-1-(Imidazol-4-yl)glycerol 3-phosphate => 3-(Imidazol-4-yl)-2-oxopropyl phosphate. D-erythro-1-(Imidazol-4-yl)glycerol 3-phosphate <=> 3-(Imidazol-4-yl)-2-oxopropyl phosphate + H2O (R03457, EC 4.2.1.19). Catalysed by imidazoleglycerol-phosphate dehydratase: Rcas_3958.
7) 3-(Imidazol-4-yl)-2-oxopropyl phosphate <=> L-Histidinol phosphate. L-Histidinol phosphate + 2-Oxoglutarate <=> 3-(Imidazol-4-yl)-2-oxopropyl phosphate + L-Glutamate (R03243, EC 2.6.1.9). Catalysed by histidinol-phosphate aminotransferase: Rcas_0200.
8) L-Histidinol phosphate => L-Histidinol. L-Histidinol phosphate + H2O <=> L-Histidinol + Orthophosphate (R03013, EC 3.1.3.15). Catalysed by histidinol-phosphatase: Rcas_0945.
9) L-Histidinol => L-Histidinal. L-Histidinol + NAD+ <=> L-Histidinal + NADH + H+ (R03012, EC 1.1.1.23). Catalysed by histidinol dehydrogenase: Rcas_2906.
10) L-Histidinal => L-Histidine. L-Histidinal + H2O + NAD+ <=> L-Histidine + NADH + H+ (R01163, EC 1.1.1.23). Catalysed by histidinol dehydrogenase: Rcas_2906.

Further reactions
* Imidazole-4-acetaldehyde => Imidazole-4-acetate. Imidazole-4-acetaldehyde + NAD+ + H2O <=> Imidazole-4-acetate + NADH + H+ (R04065, EC 1.2.1.3). Catalysed by aldehyde dehydrogenase (NAD+): Rcas_0272.
* N-Methylhistamine => Methylimidazole acetaldehyde. N-Methylhistamine + H2O + Oxygen <=> Methylimidazole acetaldehyde + Ammonia + Hydrogen peroxide (R04674, EC 1.4.3.4). Catalysed by monoamine oxidase: Rcas_1963.

Name of this pathway: Histidine metabolism - Roseiflexus castenholzii
KEGG pathway rca00340
Class: Metabolism > Amino acid metabolism

Modules complete in this genome
* Histidine biosynthesis, PRPP => histidine (M00026)
